# Ap2a2
Organism: Mus musculus (translated from human by orthology)
Evidence: text mining, prediction, high-throughput screens or automatic expansion of pathway diagrams; not curated as such by hand
Identifier: P17427
Protein name: AP-2 complex subunit alpha-2

Text-mined or predicted regulation:
- Transcription factors without a cited paper, each regulates transcription of Ap2a2: Cebpa, E2f4, Ets1, Foxa1, Foxp1, Gata2, Hnf4a, Mitf, Stat1, Tal1, Tfap2c [PAZAR, DoRothEA confidence D]; Ctcf [ENCODE-proximal, HOCOMOCO, JASPAR, PAZAR, DoRothEA confidence C]; Egr1 [ENCODE-proximal, PAZAR, DoRothEA confidence D]; Ep300 [ENCODE-distal]; Foxp2, Lef1, Thap1, Znf207 [ReMap, DoRothEA confidence D]; Gtf2b [ENCODE-proximal]; Tfdp1 [JASPAR, ReMap, DoRothEA confidence C]; Znf263 [PAZAR, ReMap, DoRothEA confidence B]